Protein modification > phosphorylation
Beta vulgaris, MapMan bin assignment (PLAZA 5.0)

Identifier: 18.4
Parent bin: Protein modification
Child terms with annotated genes: Protein modification > phosphorylation > TKL protein kinase superfamily (431); Protein modification > phosphorylation > protein kinase (CDC7) (1); Protein modification > phosphorylation > protein kinase (Haspin) (1); Protein modification > phosphorylation > bifunctional protein kinase and mRNA endoribonuclease (IRE) (2); Protein modification > phosphorylation > protein kinase (NAK) (3); Protein modification > phosphorylation > protein kinase (NEK) (5); Protein modification > phosphorylation > protein kinase (SCY1) (1); Protein modification > phosphorylation > protein kinase (TTK) (1); Protein modification > phosphorylation > protein kinase (ULK) (7); Protein modification > phosphorylation > protein kinase (VPS15) (1); Protein modification > phosphorylation > protein kinase (WEE) (1); Protein modification > phosphorylation > STE protein kinase superfamily (28); Protein modification > phosphorylation > protein kinase (TLK) (1); Protein modification > phosphorylation > atypical protein kinase (RIO) (1); Protein modification > phosphorylation > atypical protein kinase (ABC1) (16); Protein modification > phosphorylation > bifunctional cGMP-dependent protein kinase and phosphatase (PKG) (1); Protein modification > phosphorylation > protein tyrosine phosphatase (PTP) superfamily (9); Protein modification > phosphorylation > protein serine/threonine phosphatase superfamily (68); Protein modification > phosphorylation > protein aspartate phosphatase superfamily (26); Protein modification > phosphorylation > protein dual-specifity phosphatase families (4); Protein modification > phosphorylation > CMGC protein kinase superfamily (65); Protein modification > phosphorylation > CK protein kinase superfamily (10); Protein modification > phosphorylation > CAMK protein kinase superfamily (51); Protein modification > phosphorylation > AGC protein kinase superfamily (24); Protein modification > phosphorylation > protein kinase (Aurora) (3); Protein modification > phosphorylation > protein kinase (BUD32) (1)

Protein modification > phosphorylation > TKL protein kinase superfamily (431):
EL10Ac1g00058, EL10Ac1g00073, EL10Ac1g00147, EL10Ac1g00149, EL10Ac1g00164, EL10Ac1g00311, EL10Ac1g00370, EL10Ac1g00391, EL10Ac1g00411, EL10Ac1g00413, EL10Ac1g00431, EL10Ac1g00439, EL10Ac1g00440, EL10Ac1g00484, EL10Ac1g00503, EL10Ac1g00727, EL10Ac1g00882, EL10Ac1g01361, EL10Ac1g01442, EL10Ac1g01493, EL10Ac1g01514, EL10Ac1g01596, EL10Ac1g01618, EL10Ac1g01631, EL10Ac1g01705,
EL10Ac1g01793, EL10Ac1g01931, EL10Ac1g01986, EL10Ac1g02163, EL10Ac1g02251, EL10Ac1g02252, EL10Ac1g02253, EL10Ac1g02304, EL10Ac1g02308, EL10Ac2g02396, EL10Ac2g02651, EL10Ac2g02682, EL10Ac2g02710, EL10Ac2g03180, EL10Ac2g03202, EL10Ac2g03293, EL10Ac2g03489, EL10Ac2g03528, EL10Ac2g03614, EL10Ac2g03620, EL10Ac2g03623, EL10Ac2g03626, EL10Ac2g03677, EL10Ac2g03682, EL10Ac2g03766,
EL10Ac2g03822, EL10Ac2g03823, EL10Ac2g03887, EL10Ac2g03934, EL10Ac2g03936, EL10Ac2g03940, EL10Ac2g03974, EL10Ac2g03975, EL10Ac2g03987, EL10Ac2g03999, EL10Ac2g04078, EL10Ac2g04203, EL10Ac2g04230, EL10Ac2g04231, EL10Ac2g04243, EL10Ac2g04427, EL10Ac2g04458, EL10Ac2g04459, EL10Ac2g04461, EL10Ac2g04464, EL10Ac2g04470, EL10Ac2g04545, EL10Ac2g04624, EL10Ac2g04694, EL10Ac2g04714,
EL10Ac2g04742, EL10Ac2g04772, EL10Ac2g04775, EL10Ac2g04792, EL10Ac2g04815, EL10Ac2g04833, EL10Ac2g04879, EL10Ac2g04907, EL10Ac3g04999, EL10Ac3g05144, EL10Ac3g05188, EL10Ac3g05357, EL10Ac3g05425, EL10Ac3g05430, EL10Ac3g05510, EL10Ac3g05538, EL10Ac3g05560, EL10Ac3g05580, EL10Ac3g05758, EL10Ac3g05800, EL10Ac3g05857, EL10Ac3g05870, EL10Ac3g05877, EL10Ac3g05925, EL10Ac3g05942,
EL10Ac3g06037, EL10Ac3g06038, EL10Ac3g06041, EL10Ac3g06042, EL10Ac3g06044, EL10Ac3g06051, EL10Ac3g06053, EL10Ac3g06054, EL10Ac3g06056, EL10Ac3g06072, EL10Ac3g06074, EL10Ac3g06075, EL10Ac3g06076, EL10Ac3g06077, EL10Ac3g06137, EL10Ac3g06263, EL10Ac3g06312, EL10Ac3g06374, EL10Ac3g06475, EL10Ac3g06517, EL10Ac3g06551, EL10Ac3g06759, EL10Ac3g06776, EL10Ac3g06784, EL10Ac3g06785,
EL10Ac3g06888, EL10Ac3g06907, EL10Ac3g06930, EL10Ac3g06980, EL10Ac3g06989, EL10Ac3g07010, EL10Ac3g07032, EL10Ac3g07080, EL10Ac3g07178, EL10Ac3g07264, EL10Ac3g07290, EL10Ac3g07393, EL10Ac4g07519, EL10Ac4g07753, EL10Ac4g07999, EL10Ac4g08083, EL10Ac4g08129, EL10Ac4g08138, EL10Ac4g08213, EL10Ac4g08351, EL10Ac4g08391, EL10Ac4g08398, EL10Ac4g08399, EL10Ac4g08400, EL10Ac4g08404,
EL10Ac4g08450, EL10Ac4g08763, EL10Ac4g09009, EL10Ac4g09202, EL10Ac4g09329, EL10Ac4g09607, EL10Ac4g09619, EL10Ac4g09756, EL10Ac4g09789, EL10Ac4g09804, EL10Ac4g09936, EL10Ac4g09940, EL10Ac4g09941, EL10Ac4g09953, EL10Ac4g09954, EL10Ac4g09957, EL10Ac4g09986, EL10Ac4g09987, EL10Ac4g09991, EL10Ac4g10016, EL10Ac4g10039, EL10Ac4g10061, EL10Ac4g10092, EL10Ac4g10344, EL10Ac4g10371,
EL10Ac4g10391, EL10Ac5g10522, EL10Ac5g10582, EL10Ac5g10603, EL10Ac5g10656, EL10Ac5g10693, EL10Ac5g10695, EL10Ac5g10699, EL10Ac5g10754, EL10Ac5g10773, EL10Ac5g10939, EL10Ac5g11066, EL10Ac5g11076, EL10Ac5g11476, EL10Ac5g11479, EL10Ac5g11566, EL10Ac5g11592, EL10Ac5g11596, EL10Ac5g11856, EL10Ac5g11857, EL10Ac5g11878, EL10Ac5g11890, EL10Ac5g11922, EL10Ac5g12079, EL10Ac5g12157,
EL10Ac5g12221, EL10Ac5g12339, EL10Ac5g12340, EL10Ac5g12485, EL10Ac5g12615, EL10Ac5g12657, EL10Ac5g12707, EL10Ac5g12780, EL10Ac5g12870, EL10Ac5g12875, EL10Ac5g12878, EL10Ac5g12965, EL10Ac5g12979, EL10Ac5g13078, EL10Ac6g13086, EL10Ac6g13126, EL10Ac6g13148, EL10Ac6g13165, EL10Ac6g13170, EL10Ac6g13259, EL10Ac6g13289, EL10Ac6g13341, EL10Ac6g13412, EL10Ac6g13415, EL10Ac6g13473,
EL10Ac6g13561, EL10Ac6g13630, EL10Ac6g13710, EL10Ac6g13840, EL10Ac6g13841, EL10Ac6g13867, EL10Ac6g13925, EL10Ac6g13944, EL10Ac6g13945, EL10Ac6g13946, EL10Ac6g13949, EL10Ac6g14060, EL10Ac6g14304, EL10Ac6g14320, EL10Ac6g14321, EL10Ac6g14363, EL10Ac6g14367, EL10Ac6g14551, EL10Ac6g14589, EL10Ac6g14720, EL10Ac6g14776, EL10Ac6g14805, EL10Ac6g14843, EL10Ac6g14846, EL10Ac6g14873,
EL10Ac6g14874, EL10Ac6g14875, EL10Ac6g14876, EL10Ac6g14937, EL10Ac6g15008, EL10Ac6g15120, EL10Ac6g15190, EL10Ac6g15221, EL10Ac6g15373, EL10Ac6g15419, EL10Ac6g15420, EL10Ac6g15421, EL10Ac6g15423, EL10Ac6g15424, EL10Ac6g15452, EL10Ac6g15691, EL10Ac6g15707, EL10Ac6g15731, EL10Ac7g15779, EL10Ac7g15884, EL10Ac7g15888, EL10Ac7g15938, EL10Ac7g16011, EL10Ac7g16026, EL10Ac7g16027,
EL10Ac7g16062, EL10Ac7g16063, EL10Ac7g16064, EL10Ac7g16065, EL10Ac7g16067, EL10Ac7g16068, EL10Ac7g16094, EL10Ac7g16114, EL10Ac7g16179, EL10Ac7g16308, EL10Ac7g16338, EL10Ac7g16374, EL10Ac7g16375, EL10Ac7g16419, EL10Ac7g16420, EL10Ac7g16440, EL10Ac7g16518, EL10Ac7g16550, EL10Ac7g16767, EL10Ac7g16994, EL10Ac7g17034, EL10Ac7g17083, EL10Ac7g17104, EL10Ac7g17125, EL10Ac7g17130,
EL10Ac7g17136, EL10Ac7g17205, EL10Ac7g17272, EL10Ac7g17273, EL10Ac7g17341, EL10Ac7g17664, EL10Ac7g17665, EL10Ac7g17667, EL10Ac7g17684, EL10Ac7g17689, EL10Ac7g17698, EL10Ac7g17733, EL10Ac7g17744, EL10Ac7g17775, EL10Ac7g17778, EL10Ac7g17795, EL10Ac7g17801, EL10Ac7g17823, EL10Ac7g17824, EL10Ac7g17843, EL10Ac7g17953, EL10Ac7g18030, EL10Ac7g18116, EL10Ac7g18123, EL10Ac7g18234,
EL10Ac7g18244, EL10Ac8g18259, EL10Ac8g18269, EL10Ac8g18357, EL10Ac8g18484, EL10Ac8g18565, EL10Ac8g18596, EL10Ac8g18712, EL10Ac8g18750, EL10Ac8g18780, EL10Ac8g18817, EL10Ac8g18822, EL10Ac8g18889, EL10Ac8g18920, EL10Ac8g19007, EL10Ac8g19170, EL10Ac8g19211, EL10Ac8g19284, EL10Ac8g19308, EL10Ac8g19461, EL10Ac8g19758, EL10Ac8g19849, EL10Ac8g19862, EL10Ac8g19866, EL10Ac8g19898,
EL10Ac8g19921, EL10Ac8g19931, EL10Ac8g19932, EL10Ac8g19933, EL10Ac8g19935, EL10Ac8g19940, EL10Ac8g19941, EL10Ac8g19942, EL10Ac8g19943, EL10Ac8g19956, EL10Ac8g19958, EL10Ac8g19961, EL10Ac8g19962, EL10Ac8g19963, EL10Ac8g19967, EL10Ac8g19970, EL10Ac8g19971, EL10Ac8g19978, EL10Ac8g20022, EL10Ac8g20124, EL10Ac8g20159, EL10Ac8g20388, EL10Ac8g20441, EL10Ac8g20442, EL10Ac8g20575,
EL10Ac8g20581, EL10Ac8g20586, EL10Ac8g20640, EL10Ac9g20683, EL10Ac9g20720, EL10Ac9g20740, EL10Ac9g20746, EL10Ac9g20765, EL10Ac9g20917, EL10Ac9g20920, EL10Ac9g20948, EL10Ac9g20966, EL10Ac9g21167, EL10Ac9g21192, EL10Ac9g21203, EL10Ac9g21229, EL10Ac9g21238, EL10Ac9g21239, EL10Ac9g21275, EL10Ac9g21325, EL10Ac9g21383, EL10Ac9g21468, EL10Ac9g21473, EL10Ac9g21484, EL10Ac9g21486,
EL10Ac9g21577, EL10Ac9g21689, EL10Ac9g21722, EL10Ac9g21727, EL10Ac9g21733, EL10Ac9g21766, EL10Ac9g21768, EL10Ac9g21771, EL10Ac9g21876, EL10Ac9g21987, EL10Ac9g21990, EL10Ac9g22018, EL10Ac9g22219, EL10Ac9g22376, EL10Ac9g22550, EL10Ac9g22561, EL10Ac9g22583, EL10Ac9g22600, EL10Ac9g22601, EL10Ac9g22848, EL10Ac9g22890, EL10Ac9g22976, EL10As1g23115, EL10As2g23235, EL10As3g23291,
EL10As5g23544, EL10As6g23660, EL10As6g23666, EL10As7g23746, EL10As7g23774, EL10As7g23813

Protein modification > phosphorylation > protein kinase (CDC7) (1):
EL10Ac5g12285

Protein modification > phosphorylation > protein kinase (Haspin) (1):
EL10Ac4g09547

Protein modification > phosphorylation > bifunctional protein kinase and mRNA endoribonuclease (IRE) (2):
EL10Ac1g01902, EL10Ac6g15042

Protein modification > phosphorylation > protein kinase (NAK) (3):
EL10Ac3g04943, EL10Ac5g10816, EL10Ac5g11212

Protein modification > phosphorylation > protein kinase (NEK) (5):
EL10Ac7g16312, EL10Ac4g10298, EL10Ac5g10509, EL10Ac4g09111, EL10Ac3g06992

Protein modification > phosphorylation > protein kinase (SCY1) (1):
EL10Ac1g01279

Protein modification > phosphorylation > protein kinase (TTK) (1):
EL10Ac1g00020

Protein modification > phosphorylation > protein kinase (ULK) (7):
EL10Ac3g06539, EL10Ac6g15265, EL10Ac8g18918, EL10Ac3g05293, EL10Ac1g00998, EL10Ac1g00170, EL10Ac5g11559

Protein modification > phosphorylation > protein kinase (VPS15) (1):
EL10Ac8g18369

Protein modification > phosphorylation > protein kinase (WEE) (1):
EL10Ac7g17495

Protein modification > phosphorylation > STE protein kinase superfamily (28):
EL10Ac1g00035, EL10Ac1g00229, EL10Ac3g05894, EL10Ac3g05902, EL10Ac3g06418, EL10Ac4g07620, EL10Ac4g07710, EL10Ac4g08224, EL10Ac4g09185, EL10Ac4g09939, EL10Ac5g10646, EL10Ac5g12438, EL10Ac5g12459, EL10Ac6g15014, EL10Ac6g15311, EL10Ac6g15734, EL10Ac7g15854, EL10Ac7g16199, EL10Ac7g17071, EL10Ac7g17909, EL10Ac8g18365, EL10Ac8g19161, EL10Ac8g19426, EL10Ac8g19458, EL10Ac8g20091,
EL10Ac9g21354, EL10As11g23988, EL10As3g23334

Protein modification > phosphorylation > protein kinase (TLK) (1):
EL10Ac7g16253

Protein modification > phosphorylation > atypical protein kinase (RIO) (1):
EL10Ac9g21903

Protein modification > phosphorylation > atypical protein kinase (ABC1) (16):
EL10Ac1g01741, EL10Ac2g02669, EL10Ac1g01825, EL10Ac2g04822, EL10Ac6g14732, EL10Ac4g08042, EL10Ac2g03705, EL10Ac7g17006, EL10Ac9g22671, EL10Ac4g08336, EL10Ac2g02437, EL10Ac2g03246, EL10Ac1g01690, EL10Ac8g20550, EL10Ac7g18083, EL10Ac2g03734

Protein modification > phosphorylation > bifunctional cGMP-dependent protein kinase and phosphatase (PKG) (1):
EL10Ac8g18420

Protein modification > phosphorylation > protein tyrosine phosphatase (PTP) superfamily (9):
EL10Ac6g13268, EL10Ac7g15875, EL10Ac9g22828, EL10Ac8g20145, EL10Ac7g15785, EL10Ac4g09971, EL10Ac4g07600, EL10Ac4g07599, EL10Ac1g00062

Protein modification > phosphorylation > protein serine/threonine phosphatase superfamily (68):
EL10Ac1g01210, EL10Ac1g01268, EL10Ac1g01720, EL10Ac1g01909, EL10Ac2g02436, EL10Ac2g02491, EL10Ac2g02543, EL10Ac2g02558, EL10Ac2g03518, EL10Ac2g03915, EL10Ac2g03926, EL10Ac2g03927, EL10Ac2g03928, EL10Ac2g04683, EL10Ac2g04701, EL10Ac2g04852, EL10Ac3g04944, EL10Ac3g05019, EL10Ac3g05246, EL10Ac3g05323, EL10Ac3g05330, EL10Ac3g05461, EL10Ac3g06572, EL10Ac3g06591, EL10Ac4g07677,
EL10Ac4g08221, EL10Ac4g09037, EL10Ac4g09068, EL10Ac4g09865, EL10Ac4g09874, EL10Ac4g09900, EL10Ac4g09993, EL10Ac4g10357, EL10Ac5g10497, EL10Ac5g12165, EL10Ac5g12843, EL10Ac6g13084, EL10Ac6g13328, EL10Ac6g13420, EL10Ac6g13858, EL10Ac6g14328, EL10Ac6g14447, EL10Ac6g14705, EL10Ac7g15915, EL10Ac7g16013, EL10Ac7g16075, EL10Ac7g16083, EL10Ac7g16198, EL10Ac7g16287, EL10Ac7g16666,
EL10Ac7g16798, EL10Ac7g17119, EL10Ac7g17169, EL10Ac7g17262, EL10Ac7g17391, EL10Ac8g18385, EL10Ac8g18808, EL10Ac8g19162, EL10Ac8g19358, EL10Ac9g20688, EL10Ac9g20797, EL10Ac9g21017, EL10Ac9g21105, EL10Ac9g21347, EL10Ac9g21483, EL10Ac9g22217, EL10Ac9g23013, EL10As5g23588

Protein modification > phosphorylation > protein aspartate phosphatase superfamily (26):
EL10Ac7g16987, EL10Ac3g06954, EL10Ac2g02870, EL10Ac2g02869, EL10Ac8g19791, EL10Ac2g04835, EL10Ac6g13387, EL10Ac8g19875, EL10Ac9g22154, EL10Ac5g11156, EL10Ac6g13975, EL10Ac9g22557, EL10Ac7g16010, EL10Ac8g19498, EL10Ac7g17013, EL10Ac6g13389, EL10Ac9g22687, EL10Ac6g13500, EL10Ac2g02952, EL10Ac5g12144, EL10Ac6g13593, EL10As26g24245, EL10Ac3g06049, EL10Ac2g02879, EL10Ac8g20342,
EL10Ac3g06160

Protein modification > phosphorylation > protein dual-specifity phosphatase families (4):
EL10Ac6g13878, EL10Ac9g22806, EL10Ac2g03456, EL10Ac3g07250

Protein modification > phosphorylation > CMGC protein kinase superfamily (65):
EL10Ac1g00373, EL10Ac1g00512, EL10Ac1g00621, EL10Ac1g00732, EL10Ac1g01003, EL10Ac1g01642, EL10Ac1g01853, EL10Ac1g02275, EL10Ac2g02523, EL10Ac2g03026, EL10Ac2g04837, EL10Ac3g05039, EL10Ac3g06118, EL10Ac3g06324, EL10Ac4g07853, EL10Ac4g08180, EL10Ac4g08439, EL10Ac4g09230, EL10Ac4g09531, EL10Ac4g09669, EL10Ac4g09701, EL10Ac4g10050, EL10Ac5g11070, EL10Ac5g11338, EL10Ac5g11508,
EL10Ac5g11525, EL10Ac5g12227, EL10Ac5g12824, EL10Ac6g13444, EL10Ac6g13876, EL10Ac6g14113, EL10Ac6g14278, EL10Ac6g14309, EL10Ac6g14439, EL10Ac6g14494, EL10Ac6g14610, EL10Ac6g15049, EL10Ac6g15112, EL10Ac6g15637, EL10Ac6g15649, EL10Ac7g16758, EL10Ac7g17121, EL10Ac7g17936, EL10Ac7g17993, EL10Ac7g17994, EL10Ac8g18438, EL10Ac8g18878, EL10Ac8g19463, EL10Ac8g19567, EL10Ac8g20150,
EL10Ac8g20151, EL10Ac8g20152, EL10Ac8g20154, EL10Ac8g20155, EL10Ac8g20398, EL10Ac8g20576, EL10Ac9g20783, EL10Ac9g20978, EL10Ac9g21043, EL10Ac9g22395, EL10Ac9g22398, EL10Ac9g22447, EL10As4g23452, EL10As5g23589, EL10As8g23898

Protein modification > phosphorylation > CK protein kinase superfamily (10):
EL10Ac2g03989, EL10Ac3g04992, EL10Ac3g06818, EL10Ac4g09034, EL10Ac4g10340, EL10Ac7g16371, EL10Ac8g18424, EL10Ac8g19180, EL10Ac9g21217, EL10As5g23475

Protein modification > phosphorylation > CAMK protein kinase superfamily (51):
EL10Ac1g00085, EL10Ac1g00198, EL10Ac1g00205, EL10Ac1g00463, EL10Ac1g01092, EL10Ac1g01163, EL10Ac1g02091, EL10Ac2g03455, EL10Ac2g04260, EL10Ac3g05012, EL10Ac3g05202, EL10Ac3g05585, EL10Ac3g05679, EL10Ac3g06250, EL10Ac3g07068, EL10Ac3g07256, EL10Ac4g07804, EL10Ac4g08744, EL10Ac4g08978, EL10Ac4g09069, EL10Ac4g09404, EL10Ac4g09747, EL10Ac4g10105, EL10Ac4g10241, EL10Ac5g10925,
EL10Ac5g11805, EL10Ac5g12555, EL10Ac5g12853, EL10Ac6g13161, EL10Ac6g14822, EL10Ac6g15149, EL10Ac7g15857, EL10Ac7g15860, EL10Ac7g16406, EL10Ac7g17058, EL10Ac7g17061, EL10Ac8g18263, EL10Ac8g18675, EL10Ac8g19412, EL10Ac8g19634, EL10Ac8g20052, EL10Ac8g20258, EL10Ac8g20582, EL10Ac8g20584, EL10Ac9g21542, EL10Ac9g21705, EL10Ac9g21817, EL10Ac9g22210, EL10Ac9g22373, EL10Ac9g22567,
EL10As4g23389

Protein modification > phosphorylation > AGC protein kinase superfamily (24):
EL10Ac7g15928, EL10Ac2g03819, EL10Ac4g08643, EL10Ac1g00761, EL10Ac8g18604, EL10Ac5g10872, EL10As5g23476, EL10Ac2g02908, EL10Ac7g15786, EL10Ac2g02674, EL10Ac7g17120, EL10Ac6g14085, EL10Ac3g04994, EL10Ac4g08524, EL10Ac8g20273, EL10Ac9g21572, EL10Ac3g05819, EL10As9g23947, EL10Ac7g17975, EL10Ac2g03595, EL10Ac4g10302, EL10Ac7g16958, EL10Ac4g07527, EL10Ac3g07215

Protein modification > phosphorylation > protein kinase (Aurora) (3):
EL10Ac2g03962 EL10Ac6g13269 EL10Ac8g18570

Protein modification > phosphorylation > protein kinase (BUD32) (1):
EL10Ac5g10525
